A KEGG organism pathway
Organism: Nguyenibacter sp. L1 (Prokaryotes > Bacteria > Alphaproteobacteria > Nguyenibacter)
Derived from the reference map by orthology, which does not show that the pathway is active here.

## Reaction sequence 1
1. Chorismate => Anthranilate. Chorismate + Ammonia <=> Anthranilate + Pyruvate + H2O (R00985, EC 4.1.3.27). Catalysed by anthranilate synthase component I: trpE (QN315_00675); anthranilate synthase component II: QN315_00670. Alternatively: Chorismate + L-Glutamine <=> Anthranilate + Pyruvate + L-Glutamate (R00986, EC 4.1.3.27). Catalysed by anthranilate synthase component I: trpE; anthranilate synthase component II: QN315_00670.
2. Anthranilate <=> N-(5-Phospho-D-ribosyl)anthranilate. N-(5-Phospho-D-ribosyl)anthranilate + Diphosphate <=> Anthranilate + 5-Phospho-alpha-D-ribose 1-diphosphate (R01073, EC 2.4.2.18). Catalysed by anthranilate phosphoribosyltransferase: trpD (QN315_00665).
3. N-(5-Phospho-D-ribosyl)anthranilate <=> 1-(2-Carboxyphenylamino)-1-deoxy-D-ribulose 5-phosphate (R03509, EC 5.3.1.24). Catalysed by phosphoribosylanthranilate isomerase: QN315_10575.
4. 1-(2-Carboxyphenylamino)-1-deoxy-D-ribulose 5-phosphate <=> Indoleglycerol phosphate. 1-(2-Carboxyphenylamino)-1-deoxy-D-ribulose 5-phosphate <=> Indoleglycerol phosphate + CO2 + H2O (R03508, EC 4.1.1.48). Catalysed by indole-3-glycerol phosphate synthase: trpC (QN315_00660).
5. Indoleglycerol phosphate <=> L-Tryptophan. L-Serine + Indoleglycerol phosphate <=> L-Tryptophan + D-Glyceraldehyde 3-phosphate + H2O (R02722, EC 4.2.1.20). Catalysed by tryptophan synthase alpha chain: trpA (QN315_10995); tryptophan synthase beta chain: trpB (QN315_11000).

## Reaction sequence 2 (genes listed for only part of it)
1. Phosphoenolpyruvate + D-Erythrose 4-phosphate => 2-Dehydro-3-deoxy-D-arabino-heptonate 7-phosphate. Phosphoenolpyruvate + D-Erythrose 4-phosphate + H2O <=> 2-Dehydro-3-deoxy-D-arabino-heptonate 7-phosphate + Orthophosphate (R01826, EC 2.5.1.54). Catalysed by 3-deoxy-7-phosphoheptulonate synthase: QN315_02105.
2. 2-Dehydro-3-deoxy-D-arabino-heptonate 7-phosphate => 3-Dehydroquinate. 2-Dehydro-3-deoxy-D-arabino-heptonate 7-phosphate <=> 3-Dehydroquinate + Orthophosphate (R03083, EC 4.2.3.4). Catalysed by 3-dehydroquinate synthase: aroB (QN315_01995).
3. 3-Dehydroquinate <=> 3-Dehydroshikimate. 3-Dehydroquinate <=> 3-Dehydroshikimate + H2O (R03084, EC 4.2.1.10). Catalysed by 3-dehydroquinate dehydratase II: aroQ (QN315_10500).
4. 3-Dehydroshikimate <=> Shikimate. Shikimate + NADP+ <=> 3-Dehydroshikimate + NADPH + H+ (R02413, EC 1.1.1.25). Catalysed by shikimate dehydrogenase: QN315_18860.
5. Shikimate => Shikimate 3-phosphate. Reaction R02412. No gene is listed for this step.
6. Shikimate 3-phosphate <=> 5-O-(1-Carboxyvinyl)-3-phosphoshikimate. Phosphoenolpyruvate + Shikimate 3-phosphate <=> Orthophosphate + 5-O-(1-Carboxyvinyl)-3-phosphoshikimate (R03460, EC 2.5.1.19). Catalysed by 3-phosphoshikimate 1-carboxyvinyltransferase: aroA (QN315_16015).
7. 5-O-(1-Carboxyvinyl)-3-phosphoshikimate => Chorismate. 5-O-(1-Carboxyvinyl)-3-phosphoshikimate <=> Chorismate + Orthophosphate (R01714, EC 4.2.3.5). Catalysed by chorismate synthase: aroC (QN315_17240).

## Reaction sequence 3
1. Chorismate <=> Prephenate (R01715, EC 5.4.99.5). Catalysed by chorismate mutase: QN315_00310.
2. Prephenate => Phenylpyruvate. Prephenate <=> Phenylpyruvate + H2O + CO2 (R01373, EC 4.2.1.51). Catalysed by prephenate dehydratase: QN315_01015.
3. Phenylpyruvate <=> L-Phenylalanine. L-Phenylalanine + 2-Oxoglutarate <=> Phenylpyruvate + L-Glutamate (R00694, EC 2.6.1.1, 2.6.1.9). Catalysed by aspartate aminotransferase: QN315_18175, QN315_18180, QN315_05675, QN315_09380, QN315_13630; histidinol-phosphate aminotransferase: hisC (QN315_08545), QN315_12830.

## Further reactions
* Prephenate <=> 3-(4-Hydroxyphenyl)pyruvate. Prephenate + NAD+ <=> 3-(4-Hydroxyphenyl)pyruvate + CO2 + NADH + H+ (R01728, EC 1.3.1.12). Catalysed by cyclohexadieny/prephenate dehydrogenase: QN315_11470.
* 3-(4-Hydroxyphenyl)pyruvate <=> L-Tyrosine. L-Tyrosine + 2-Oxoglutarate <=> 3-(4-Hydroxyphenyl)pyruvate + L-Glutamate (R00734, EC 2.6.1.1, 2.6.1.9). Catalysed by aspartate aminotransferase: QN315_18175, QN315_18180, QN315_05675, QN315_09380, QN315_13630; histidinol-phosphate aminotransferase: hisC, QN315_12830.
* L-Arogenate => L-Tyrosine. L-Arogenate + NAD+ <=> L-Tyrosine + CO2 + NADH + H+ (R00732, EC 1.3.1.43). Catalysed by cyclohexadieny/prephenate dehydrogenase: QN315_11470.
* L-Arogenate => L-Phenylalanine. L-Arogenate <=> L-Phenylalanine + H2O + CO2 (R00691, EC 4.2.1.51). Catalysed by prephenate dehydratase: QN315_01015.
* Indoleglycerol phosphate <=> Indole. Indoleglycerol phosphate <=> Indole + D-Glyceraldehyde 3-phosphate (R02340, EC 4.2.1.20). Catalysed by tryptophan synthase alpha chain: trpA; tryptophan synthase beta chain: trpB.
* Indole => L-Tryptophan. L-Serine + Indole <=> L-Tryptophan + H2O (R00674, EC 4.2.1.20). Catalysed by tryptophan synthase alpha chain: trpA; tryptophan synthase beta chain: trpB.

This pathway is Phenylalanine, tyrosine and tryptophan biosynthesis - Nguyenibacter sp. L1.
KEGG pathway ngu00400
Class: Metabolism > Amino acid metabolism

## Modules complete in this genome
* Tryptophan biosynthesis, chorismate => tryptophan (M00023)
